# RNA biosynthesis > transcriptional regulation > transcriptional repression > transcriptional co-repressor (ECAP)

Organism: Saccharum spontaneum
Source: MapMan bin assignment (PLAZA 5.0)

Genes assigned to this bin (5):
Sspon.04G0014440-2C Sspon.04G0033450-1C Sspon.04G0014440-1T Sspon.04G0014440-1A Sspon.04G0014440-3D

Identifier: 15.5.51.2
Parent bin: RNA biosynthesis > transcriptional regulation > transcriptional repression
